Pathway: Citrate cycle (TCA cycle) - Castellaniella ginsengisoli
KEGG pathway cgin00020
Organism: Castellaniella ginsengisoli (Prokaryotes > Bacteria > Betaproteobacteria > Castellaniella)
The steps and any description are KEGG's general ones. This genome's genes are matched to them by orthology.
Class: Metabolism > Carbohydrate metabolism

[Citrate cycle (TCA cycle, Krebs cycle) (module M00009, complete in this genome)]
1) Acetyl-CoA + Oxaloacetate <=> Citrate. Citrate + CoA <=> Acetyl-CoA + H2O + Oxaloacetate (R00351, EC 2.3.3.1, 2.3.3.5). Catalysed by citrate synthase: ABRZ00_09610; 2-methylcitrate synthase: prpC (ABRZ00_09565).
2) Citrate <=> Isocitrate. Citrate <=> cis-Aconitate + H2O (R01325, EC 4.2.1.3). Catalysed by aconitate hydratase 2 / 2-methylisocitrate dehydratase: acnB (ABRZ00_09545); aconitate hydratase A / 2-methylisocitrate dehydratase: acnA (ABRZ00_04015). Then: Isocitrate <=> cis-Aconitate + H2O (R01900, EC 4.2.1.3). Catalysed by aconitate hydratase 2 / 2-methylisocitrate dehydratase: acnB; aconitate hydratase A / 2-methylisocitrate dehydratase: acnA. Alternatively: Citrate <=> Isocitrate (R01324, EC 4.2.1.3). Catalysed by aconitate hydratase 2 / 2-methylisocitrate dehydratase: acnB; aconitate hydratase A / 2-methylisocitrate dehydratase: acnA.
3) Isocitrate => 2-Oxoglutarate. Isocitrate + NADP+ <=> Oxalosuccinate + NADPH + H+ (R01899, EC 1.1.1.42). Catalysed by isocitrate dehydrogenase: icd (ABRZ00_01240). Then: Oxalosuccinate <=> 2-Oxoglutarate + CO2 (R00268, EC 1.1.1.42). Catalysed by isocitrate dehydrogenase: icd. Alternatively: Isocitrate + NADP+ <=> 2-Oxoglutarate + CO2 + NADPH + H+ (R00267, EC 1.1.1.42). Catalysed by isocitrate dehydrogenase: icd.
4) 2-Oxoglutarate + Enzyme N6-(lipoyl)lysine => [Dihydrolipoyllysine-residue succinyltransferase] S-succinyldihydrolipoyllysine. 2-Oxoglutarate + Thiamin diphosphate <=> 3-Carboxy-1-hydroxypropyl-ThPP + CO2 (R00621, EC 1.2.4.2). Catalysed by 2-oxoglutarate dehydrogenase E1 component: ABRZ00_09720. Then: 3-Carboxy-1-hydroxypropyl-ThPP + Enzyme N6-(lipoyl)lysine <=> [Dihydrolipoyllysine-residue succinyltransferase] S-succinyldihydrolipoyllysine + Thiamin diphosphate (R03316, EC 1.2.4.2). Catalysed by 2-oxoglutarate dehydrogenase E1 component: ABRZ00_09720. Alternatively: 2-Oxoglutarate + Enzyme N6-(lipoyl)lysine <=> [Dihydrolipoyllysine-residue succinyltransferase] S-succinyldihydrolipoyllysine + CO2 (R01700, EC 1.2.4.2). Catalysed by 2-oxoglutarate dehydrogenase E1 component: ABRZ00_09720.
5) [Dihydrolipoyllysine-residue succinyltransferase] S-succinyldihydrolipoyllysine <=> Succinyl-CoA + Enzyme N6-(dihydrolipoyl)lysine. Succinyl-CoA + Enzyme N6-(dihydrolipoyl)lysine <=> CoA + [Dihydrolipoyllysine-residue succinyltransferase] S-succinyldihydrolipoyllysine (R02570, EC 2.3.1.61). Catalysed by 2-oxoglutarate dehydrogenase E2 component (dihydrolipoamide succinyltransferase): odhB (ABRZ00_09725).
6) Enzyme N6-(dihydrolipoyl)lysine <=> Enzyme N6-(lipoyl)lysine. Enzyme N6-(dihydrolipoyl)lysine + NAD+ <=> Enzyme N6-(lipoyl)lysine + NADH + H+ (R07618, EC 1.8.1.4). Catalysed by dihydrolipoyl dehydrogenase: lpdA (ABRZ00_09730), lpdA (ABRZ00_11440), lpdA (ABRZ00_12340), ABRZ00_12380.
7) Succinyl-CoA <=> Succinate. ATP + Succinate + CoA <=> ADP + Orthophosphate + Succinyl-CoA (R00405, EC 6.2.1.5). Catalysed by succinyl-CoA synthetase alpha subunit: sucD (ABRZ00_13030); succinyl-CoA synthetase beta subunit: sucC (ABRZ00_13035).
8) Succinate <=> Fumarate. Quinone + Succinate <=> Hydroquinone + Fumarate (R02164, EC 1.3.5.1). Catalysed by succinate dehydrogenase flavoprotein subunit: sdhA (ABRZ00_09595); succinate dehydrogenase iron-sulfur subunit: ABRZ00_09600; succinate dehydrogenase cytochrome b subunit: sdhC (ABRZ00_09585); succinate dehydrogenase membrane anchor subunit: sdhD (ABRZ00_09590).
9) Fumarate <=> (S)-Malate. (S)-Malate <=> Fumarate + H2O (R01082, EC 4.2.1.2). Catalysed by fumarate hydratase, class II: fumC (ABRZ00_12010).
10) (S)-Malate <=> Oxaloacetate. (S)-Malate + NAD+ <=> Oxaloacetate + NADH + H+ (R00342, EC 1.1.1.37). Catalysed by malate dehydrogenase: ABRZ00_09575.

[Pyruvate oxidation, pyruvate => acetyl-CoA (module M00307, complete in this genome)]
1) Pyruvate + Thiamin diphosphate => 2-(alpha-Hydroxyethyl)thiamine diphosphate. Pyruvate + Thiamin diphosphate <=> 2-(alpha-Hydroxyethyl)thiamine diphosphate + CO2 (R00014, EC 1.2.4.1). Catalysed by pyruvate dehydrogenase E1 component: aceE (ABRZ00_12350).
2) 2-(alpha-Hydroxyethyl)thiamine diphosphate + Enzyme N6-(lipoyl)lysine <=> [Dihydrolipoyllysine-residue acetyltransferase] S-acetyldihydrolipoyllysine + Thiamin diphosphate (R03270, EC 1.2.4.1). Catalysed by pyruvate dehydrogenase E1 component: aceE.
3) [Dihydrolipoyllysine-residue acetyltransferase] S-acetyldihydrolipoyllysine <=> Acetyl-CoA + Enzyme N6-(dihydrolipoyl)lysine. Acetyl-CoA + Enzyme N6-(dihydrolipoyl)lysine <=> CoA + [Dihydrolipoyllysine-residue acetyltransferase] S-acetyldihydrolipoyllysine (R02569, EC 2.3.1.12). Catalysed by pyruvate dehydrogenase E2 component (dihydrolipoyllysine-residue acetyltransferase): aceF (ABRZ00_12345).
Alternative to steps 1-3: Pyruvate => Acetyl-CoA. Pyruvate + CoA + NAD+ <=> Acetyl-CoA + CO2 + NADH + H+ (R00209, EC 1.2.1.104). Catalysed by pyruvate dehydrogenase E1 component: aceE; dihydrolipoyl dehydrogenase: lpdA, ABRZ00_12380; pyruvate dehydrogenase E2 component (dihydrolipoyllysine-residue acetyltransferase): aceF.
4) Enzyme N6-(dihydrolipoyl)lysine <=> Enzyme N6-(lipoyl)lysine. Reaction R07618 (lpdA, ABRZ00_12380), as in step 6 of module M00009.

[Modules complete in this genome]
Citrate cycle, first carbon oxidation, oxaloacetate => 2-oxoglutarate (M00010)
Citrate cycle, second carbon oxidation, 2-oxoglutarate => oxaloacetate (M00011)
Citrate cycle (TCA cycle, Krebs cycle) (M00009)
Pyruvate oxidation, pyruvate => acetyl-CoA (M00307)
Methylcitrate cycle (M00982)
